GTR2
Organism: Arabidopsis thaliana

Ligands in cell-cell communication lists:
- AT3G27950: listed by PlantPhoneDB; from STRING